A KEGG organism pathway
Organism: Leishmania donovani (Eukaryotes > Protists > Euglenozoa > Kinetoplasts)
Genes are placed on KEGG's reference pathway by orthology. The organism may not use every step.

Reactions:
L-Aspartate => L-Asparagine. ATP + L-Aspartate + Ammonia <=> AMP + Diphosphate + L-Asparagine (R00483, EC 6.3.1.1). Catalysed by aspartate--ammonia ligase: LDBPK_260790.
L-Asparagine => L-Aspartate. L-Asparagine + H2O <=> L-Aspartate + Ammonia (R00485, EC 3.5.1.1). Catalysed by L-asparaginase: LDBPK_150440, LDBPK_364650.
Glycine <=> L-Serine. 5,10-Methylenetetrahydrofolate + Glycine + H2O <=> Tetrahydrofolate + L-Serine (R00945, EC 2.1.2.1). Catalysed by glycine hydroxymethyltransferase: LDBPK_282530, LDBPK_141400.

The pathway described above: Cyanoamino acid metabolism - Leishmania donovani
KEGG pathway ldo00460
Class: Metabolism > Metabolism of other amino acids
